Folate Metabolism in Sphaerochaeta globosa str Buddy
Subsystem of EMBL GEMs Sphaerochaeta globosa str Buddy, a genome-scale metabolic model of Sphaerochaeta globosa str Buddy. It holds 8 reactions and 4 genes.
The model file names no subsystems; reactions are grouped by the subsystem or pathway that their identifiers have in BiGG, VMH, KEGG or MetaCyc, so a group may be only a fragment of its pathway.

1. Alkaline phosphatase  Dihydroneopterin (AKP1), EC 3.1.3.1
   2-Amino-4-hydroxy-6-(erythro-1,2,3-trihydroxypropyl)dihydropteridine triphosphate + 3 H2O -> Dihydroneopterin + 2 H+ + 3 Phosphate  (cytosol)
   Genes: WP_013608301.1

2. Glycolaldehyde dehydrogenase (GCALDD), EC 1.2.1.21
   Glycolaldehyde + H2O + NAD+ -> Glycolate + 2 H+ + NADH  (cytosol)
   Genes: WP_013606922.1

3. Methylenetetrahydrofolate dehydrogenase (NADP) (MTHFD), EC 1.5.1.5
   5,10-Methylenetetrahydrofolate + NADP+ <-> 5,10-Methenyltetrahydrofolate + NADPH  (cytosol)
   Genes: WP_013607093.1

4. Methenyltetrahydrofolate cyclohydrolase (MTHFC), EC 3.5.4.9
   H2O + 5,10-Methenyltetrahydrofolate <-> 10-Formyltetrahydrofolate + H+  (cytosol)
   Genes: WP_013607093.1

5. Formyltetrahydrofolate deformylase (FTHFD), EC 3.5.1.10
   10-Formyltetrahydrofolate + H2O -> Formate + H+ + 5,6,7,8-Tetrahydrofolate  (cytosol)
   Genes: WP_013606776.1

6. Formate-tetrahydrofolate ligase (FTHFLi), EC 6.3.4.3
   ATP + Formate + 5,6,7,8-Tetrahydrofolate -> 10-Formyltetrahydrofolate + ADP + Phosphate  (cytosol)
   Genes: WP_013607093.1

7. Methylenetetrahydrofolate dehydrogenase  NAD (MTHFD2i), EC 1.5.1.15
   5,10-Methylenetetrahydrofolate + NAD+ -> 5,10-Methenyltetrahydrofolate + NADH  (cytosol)
   Genes: WP_013607093.1

8. 5,10-methylenetetrahydrofolate reductase (NADH) (MTHFR2), EC 1.5.1.20
   2 H+ + 5,10-Methylenetetrahydrofolate + NADH -> 5-Methyltetrahydrofolate + NAD+  (cytosol)